Pyridoxine 5'-phosphate biosynthesis in Erythrobacter litoralis

Class: Cofactor biosynthesis. Proteins placed by automatic annotation (unreviewed entries).

Sub-pathway: pyridoxine 5'-phosphate from D-erythrose 4-phosphate
Step 4 of 5: 4-hydroxythreonine-4-phosphate dehydrogenase (EC 1.1.1.262). Genes: pdxA (EH32_12895, A0A074MMT2)
  4-(phosphooxy)-L-threonine + NAD(+) = 3-amino-2-oxopropyl phosphate + CO2 + NADH [RHEA:32275]
Step 5 of 5: pyridoxine 5'-phosphate synthase (EC 2.6.99.2). Genes: pdxJ (EH32_04830, A0A074N094)
  3-amino-2-oxopropyl phosphate + 1-deoxy-D-xylulose 5-phosphate = pyridoxine 5'-phosphate + phosphate + 2 H2O + H(+) [RHEA:15265]
